L-tyrosine biosynthesis in Lentibacillus cibarius

Class: Amino-acid biosynthesis. Proteins placed by automatic annotation (unreviewed entries).

Sub-pathway: (4-hydroxyphenyl)pyruvate from prephenate (NAD(+) route)
Step 1 of 1: prephenate dehydrogenase (EC 1.3.1.12). Genes: FH966_13160 (A0A549YL09)
  prephenate + NAD(+) = 3-(4-hydroxyphenyl)pyruvate + CO2 + NADH [RHEA:13869]
